UMP biosynthesis via de novo pathway in Trueperella bernardiae

Class: Pyrimidine metabolism. Proteins placed by automatic annotation (unreviewed entries).

Sub-pathway: (S)-dihydroorotate from bicarbonate
Step 1 of 3: carbamoyl-phosphate synthase (glutamine-hydrolyzing) (EC 6.3.5.5); carbamoyl-phosphate synthase (ammonia) (EC 6.3.4.16). Genes: carB (AQZ59_00287, A0A0W1KLX9)
  hydrogencarbonate + L-glutamine + 2 ATP + H2O = carbamoyl phosphate + L-glutamate + 2 ADP + phosphate + 2 H(+) [RHEA:18633]
  hydrogencarbonate + NH4(+) + 2 ATP = carbamoyl phosphate + 2 ADP + phosphate + 2 H(+) [RHEA:18029]
Step 2 of 3: aspartate carbamoyltransferase (EC 2.1.3.2). Genes: pyrB (AQZ59_01554, A0A0W1KHX7)
  carbamoyl phosphate + L-aspartate = N-carbamoyl-L-aspartate + phosphate + H(+) [RHEA:20013]
Step 3 of 3: dihydroorotase (EC 3.5.2.3). Genes: pyrC (AQZ59_01553, A0A0W1KHP8)
  (S)-dihydroorotate + H2O = N-carbamoyl-L-aspartate + H(+) [RHEA:24296]

Sub-pathway: orotate from (S)-dihydroorotate (quinone route)
Step 1 of 1: dihydroorotate dehydrogenase (quinone) (EC 1.3.5.2). Genes: pyrD (AQZ59_01550, A0A0W1KIX5)
  (S)-dihydroorotate + a quinone = orotate + a quinol [RHEA:30187]

Sub-pathway: UMP from orotate
Step 1 of 2: orotate phosphoribosyltransferase (EC 2.4.2.10). Genes: pyrE_2 (AQZ59_01551, A0A0W1KHP7)
  orotidine 5'-phosphate + diphosphate = orotate + 5-phospho-alpha-D-ribose 1-diphosphate [RHEA:10380]
Step 2 of 2: orotidine-5'-phosphate decarboxylase (EC 4.1.1.23). Genes: pyrF (AQZ59_01552, A0A0W1KJ45)
  orotidine 5'-phosphate + H(+) = UMP + CO2 [RHEA:11596]
